One subsystem of 283686.18 (emmamglass/ProbioticsAndWomensHealth), a genome-scale metabolic model of Kosakonia radicincitans: 25 reactions and 48 genes.
The model file names no subsystems; reactions are grouped by the subsystem or pathway that their identifiers have in BiGG, VMH, KEGG or MetaCyc, so a group may be only a fragment of its pathway.
Gene identifiers with a prefix, such as dov:DSCO28_33870, appear to be sequence matches in KEGG and can belong to other species.

1. 2-amino-3,7-dideoxy-D-threo-hept-6-ulosonate synthase, EC 2.2.1.-, 2.2.1.10, 4.1.2.-
   L-Aspartate4-semialdehyde + 6-deoxy-5-ketofructose 1-phosphate ⇌ Hydroxypyruvaldehyde phosphate + 2-Amino-3,7-dideoxy-D-threo-hept-6-ulosonic acid  (cytosol)
   Genes: dov:DSCO28_33870

2. L-Arogenate hydro-lyase (decarboxylating), EC 4.2.1.51, 4.2.1.91
   Pretyrosine + H+ → L-Phenylalanine + H2O + CO2  (cytosol)
   Genes: pla:Plav_0286 or ddn:DND132_2219 or alq:C7Y71_000395 or pgb:H744_1c1050 or ful:C4N20_13790 or anx:ACH33_05130 or pau:PA14_19140 or age:AA314_00433 or sri:SELR_07540 or kus:B9G99_07950 or vfi:VF_1270 or kor:AWR26_06450 or prag:EKN56_17810 or rhz:RHPLAN_60260 or bbay:A4V04_08065 or brq:CIT40_15565 or vbr:A6E01_16510

3. ATP:shikimate 3-phosphotransferase, EC 2.7.1.71
   Shikimate + ATP ⇌ 3-phosphoshikimate + ADP + H+  (cytosol)
   Genes: kpn:KPN_03761 or krd:A3780_04225

4. 3-Phosphoshikimate 1-Carboxyvinyltransferase, EC 2.5.1.19
   Phosphoenolpyruvate + 3-phosphoshikimate → 5-O--1-Carboxyvinyl-3-phosphoshikimate + Phosphate  (cytosol)
   Genes: krd:A3780_07785

5. Chorismate Synthase, EC 4.2.3.5
   5-O--1-Carboxyvinyl-3-phosphoshikimate → Phosphate + Chorismate  (cytosol)
   Genes: clap:NCTC11466_01257 or brv:CFK39_00005 or krd:A3780_16140

6. Chorismate Mutase, EC 5.4.99.5
   Chorismate → Prephenate  (cytosol)
   Genes: krd:A3780_12655 or krd:A3780_17505 or kor:AWR26_06450 or krd:A3780_00055

7. Prephenate Dehydratase, EC 4.2.1.51, 4.2.1.91
   Prephenate + H+ → Phenylpyruvate + H2O + CO2  (cytosol)
   Genes: pla:Plav_0286 or ddn:DND132_2219 or alq:C7Y71_000395 or pgb:H744_1c1050 or ful:C4N20_13790 or anx:ACH33_05130 or pau:PA14_19140 or age:AA314_00433 or sri:SELR_07540 or kus:B9G99_07950 or vfi:VF_1270 or kor:AWR26_06450 or prag:EKN56_17810 or rhz:RHPLAN_60260 or bbay:A4V04_08065 or brq:CIT40_15565 or vbr:A6E01_16510

8. Prephenate Dehydrogenase, EC 1.3.1.12
   NAD + Prephenate → p-hydroxyphenylpyruvate + NADH + CO2  (cytosol)
   Genes: krd:A3780_17505

9. L-arogenate:2-oxoglutarate aminotransferase, EC 2.6.1.57, 2.6.1.78
   Oxaloacetate + Pretyrosine ⇌ L-Aspartate + Prephenate  (cytosol)
   Genes: krd:A3780_26285 or krd:A3780_21690

10. ANS, EC 4.1.3.27
   L-Glutamine + Chorismate → Anthranilate + Pyruvate + L-Glutamate + H+  (cytosol)
   Genes: krd:A3780_12255 or krd:A3780_12260

11. ANPRT, EC 2.4.2.18
   Anthranilate + PRPP → N-5-phosphoribosyl-anthranilate + PPi + H+  (cytosol)
   Genes: krd:A3780_12260 or reh:H16_A0356 or daa:AKL17_1428

12. Pra Isomerase, EC 5.3.1.24
   N-5-phosphoribosyl-anthranilate ⇌ 1-(2-carboxyphenylamino)-1-deoxyribulose 5-phosphate  (cytosol)
   Genes: krd:A3780_12265

13. 1-(2-Carboxyphenylamino)-1-deoxy-D-ribulose-5-phosphate, EC 4.1.1.48
   1-(2-carboxyphenylamino)-1-deoxyribulose 5-phosphate + H+ → H2O + CO2 + Indoleglycerol phosphate  (cytosol)
   Genes: krd:A3780_12265

14. (1S,2R)-1-C-(Indol-3-Yl)Glycerol 3-Phosphate D-Glyceraldehyde-3-Phosphate-Lyase, EC 4.1.2.8, 4.2.1.20
   Indoleglycerol phosphate ⇌ indol + Glyceraldehyde3-phosphate  (cytosol)
   Genes: krd:A3780_12270 or krd:A3780_12275

15. L-Serine hydro-lyase (adding indoleglycerol-phosphate), EC 4.2.1.122, 4.2.1.20
   L-Serine + indol → L-Tryptophan + H2O  (cytosol)
   Genes: krd:A3780_12270 or krd:A3780_12275

16. Chorismate Pyruvate-Lyase (Amino-Accepting; Anthranilate-Forming), EC 4.1.3.27
   NH3 + Chorismate → H2O + Pyruvate + H+ + Anthranilate  (cytosol)
   Genes: krd:A3780_12255 or krd:A3780_12260

17. Shikimate 5-Dehydrogenase, EC 1.1.1.25, 1.1.1.282
   NADP + Shikimate ⇌ 3-Dehydroshikimate + NADPH + H+  (cytosol)
   Genes: krd:A3780_22465 or krd:A3780_14345 or krd:A3780_08520 or ptp:RCA23_c30470

18. 3-DEHYDROQUINATE-DEHYDRATASE-RXN, EC 4.2.1.10
   5-Dehydroquinate ⇌ H2O + 3-Dehydroshikimate  (cytosol)
   Genes: krd:A3780_22355 or krd:A3780_14350 or krd:A3780_12690

19. shikimate:NAD+ 3-oxidoreductase, EC 1.1.1.-, 1.1.1.282
   NAD + Shikimate ⇌ NADH + H+ + 3-Dehydroshikimate  (cytosol)
   Genes: krd:A3780_14345

20. L-quinate:NADP+ 3-oxidoreductase, EC 1.1.1.282
   Quinate + NADP ⇌ NADPH + H+ + 5-Dehydroquinate  (cytosol)
   Genes: krd:A3780_14345

21. L-Quinate:Nad+ 3-Oxidoreductase, EC 1.1.1.24, 1.1.1.282
   Quinate + NAD ⇌ 5-Dehydroquinate + NADH + H+  (cytosol)
   Genes: krd:A3780_14345

22. Dahpsyn-Rxn.N, EC 2.5.1.54, 4.1.2.15
   H2O + Phosphoenolpyruvate + D-Erythrose4-phosphate → Phosphate + DAHP  (cytosol)
   Genes: krd:A3780_17510 or krd:A3780_09520 or krd:A3780_06805

23. 3-Dehydroquinate-Synthase-Rxn.D, EC 4.2.3.4
   DAHP → Phosphate + 5-Dehydroquinate  (cytosol)
   Genes: krd:A3780_22925

24. Shikimate:Pyrroloquinoline-Quinone 3-Oxidoreductase, EC 1.1.5.8, 1.1.99.25
   Pyrroloquinoline-quinone + Shikimate → PQQH2 + 3-Dehydroshikimate  (cytosol)
   Genes: krd:A3780_11850

25. Quinate:Pyrroloquinoline-Quinone 3-Oxidoreductase, EC 1.1.5.8, 1.1.99.25
   Pyrroloquinoline-quinone + Quinate → 5-Dehydroquinate + PQQH2  (cytosol)
   Genes: krd:A3780_11850

Subsystem: Phenylalanine, tyrosine and tryptophan biosynthesis